A KEGG organism pathway
Organism: Chiloscyllium punctatum (brownbanded bambooshark) (Eukaryotes > Animals > other Vertebrates > Cartilaginous fishes)
Derived from the reference map by orthology, which does not show that the pathway is active here.

## Reaction sequence 1
1) beta-D-Glucose 6-phosphate => D-Glucono-1,5-lactone 6-phosphate. beta-D-Glucose 6-phosphate + NADP+ <=> D-Glucono-1,5-lactone 6-phosphate + NADPH + H+ (R02736, EC 1.1.1.363, 1.1.1.49). Catalysed by glucose-6-phosphate 1-dehydrogenase: 140475044; hexose-6-phosphate dehydrogenase: h6pd (140486935). Alternatively: beta-D-Glucose 6-phosphate + NAD+ <=> D-Glucono-1,5-lactone 6-phosphate + NADH + H+ (R10907, EC 1.1.1.363). Catalysed by glucose-6-phosphate 1-dehydrogenase: 140475044.
2) D-Glucono-1,5-lactone 6-phosphate => 6-Phospho-D-gluconate. D-Glucono-1,5-lactone 6-phosphate + H2O <=> 6-Phospho-D-gluconate (R02035, EC 3.1.1.31). Catalysed by 6-phosphogluconolactonase: pgls (140468152); hexose-6-phosphate dehydrogenase: h6pd.
3) 6-Phospho-D-gluconate => D-Ribulose 5-phosphate. 6-Phospho-D-gluconate + NADP+ <=> D-Ribulose 5-phosphate + CO2 + NADPH + H+ (R01528, EC 1.1.1.44). Catalysed by 6-phosphogluconate dehydrogenase: pgd (140486919). Alternatively: 6-Phospho-D-gluconate + NAD+ <=> D-Ribulose 5-phosphate + CO2 + NADH + H+ (R10221, EC 1.1.1.343). Catalysed by 6-phosphogluconate dehydrogenase: pgd.

## Reaction sequence 2 (genes listed for only part of it)
1) D-Fructose 6-phosphate + D-Glyceraldehyde 3-phosphate <=> D-Erythrose 4-phosphate + D-Xylulose 5-phosphate (R01067, EC 2.2.1.1). Catalysed by transketolase: 140483760.
2) D-Erythrose 4-phosphate + D-Fructose 6-phosphate <=> Sedoheptulose 7-phosphate + D-Glyceraldehyde 3-phosphate. Sedoheptulose 7-phosphate + D-Glyceraldehyde 3-phosphate <=> D-Erythrose 4-phosphate + D-Fructose 6-phosphate (R08575, EC 2.2.1.2). Catalysed by transaldolase: taldo1 (140493588).
3) Sedoheptulose 7-phosphate + D-Glyceraldehyde 3-phosphate <=> D-Ribose 5-phosphate + D-Xylulose 5-phosphate (R01641, EC 2.2.1.1). Catalysed by transketolase: 140483760.
4) D-Xylulose 5-phosphate <=> D-Ribulose 5-phosphate. Reaction R01529. No gene is listed for this step.
5) D-Ribulose 5-phosphate <=> D-Ribose 5-phosphate. D-Ribose 5-phosphate <=> D-Ribulose 5-phosphate (R01056, EC 5.3.1.6). Catalysed by ribose 5-phosphate isomerase A: rpia (140481181).

## Reaction sequence 3 (genes listed for only part of it)
1) beta-D-Glucose 6-phosphate => D-Glucono-1,5-lactone 6-phosphate. Reaction R02736 (140475044, h6pd), as in step 1 of reaction sequence 1. Alternatively: Reaction R10907 (140475044), as in step 1 of reaction sequence 1.
2) D-Glucono-1,5-lactone 6-phosphate => 6-Phospho-D-gluconate. Reaction R02035 (pgls, h6pd), as in step 2 of reaction sequence 1.
3) 6-Phospho-D-gluconate => D-Ribulose 5-phosphate. Reaction R01528 (pgd), as in step 3 of reaction sequence 1. Alternatively: Reaction R10221 (pgd), as in step 3 of reaction sequence 1.
4) D-Ribulose 5-phosphate <=> D-Xylulose 5-phosphate. Reaction R01529. No gene is listed for this step.
5) From the product of step 3: D-Ribulose 5-phosphate <=> D-Ribose 5-phosphate. Reaction R01056 (rpia), as in step 5 of reaction sequence 2.
6) D-Ribose 5-phosphate + D-Xylulose 5-phosphate <=> Sedoheptulose 7-phosphate + D-Glyceraldehyde 3-phosphate. Reaction R01641 (140483760), as in step 3 of reaction sequence 2.
7) Sedoheptulose 7-phosphate + D-Glyceraldehyde 3-phosphate <=> D-Erythrose 4-phosphate + D-Fructose 6-phosphate. Reaction R08575 (taldo1), as in step 2 of reaction sequence 2.
8) D-Erythrose 4-phosphate + D-Xylulose 5-phosphate <=> D-Fructose 6-phosphate + D-Glyceraldehyde 3-phosphate. Reaction R01067 (140483760), as in step 1 of reaction sequence 2.
9) D-Fructose 6-phosphate <=> alpha-D-Glucose 6-phosphate. alpha-D-Glucose 6-phosphate <=> D-Fructose 6-phosphate (R13199, EC 5.3.1.9). Catalysed by glucose-6-phosphate isomerase: 140496264.
10) alpha-D-Glucose 6-phosphate <=> beta-D-Glucose 6-phosphate (R02739, EC 5.3.1.9). Catalysed by glucose-6-phosphate isomerase: 140496264.

## Further reactions
  D-Ribose 5-phosphate <=> 5-Phospho-alpha-D-ribose 1-diphosphate. ATP + D-Ribose 5-phosphate <=> AMP + 5-Phospho-alpha-D-ribose 1-diphosphate (R01049, EC 2.7.6.1). Catalysed by ribose-phosphate pyrophosphokinase: 140486164, prps1b (140495891).
  alpha-D-Glucose 6-phosphate <=> beta-D-Fructose 6-phosphate (R02740, EC 5.3.1.9). Catalysed by glucose-6-phosphate isomerase: 140496264.
  D-Gluconic acid => 6-Phospho-D-gluconate. ATP + D-Gluconic acid <=> ADP + 6-Phospho-D-gluconate (R01737, EC 2.7.1.12). Catalysed by gluconokinase: 140486419.
  D-Glycerate => 2-Phospho-D-glycerate. D-Glycerate + ATP <=> 2-Phospho-D-glycerate + ADP (R08572, EC 2.7.1.165). Catalysed by glycerate 2-kinase: glyctk (140483616).
  D-Ribose <=> D-Ribose 5-phosphate. ATP + D-Ribose <=> ADP + D-Ribose 5-phosphate (R01051, EC 2.7.1.15). Catalysed by ribokinase: rbks (140457201).
  alpha-D-Ribose 1-phosphate <=> D-Ribose 5-phosphate (R01057, EC 5.4.2.2, 5.4.2.7). Catalysed by phosphoglucomutase: pgm1 (140479811); phosphoglucomutase / phosphopentomutase: pgm2 (140471190).
  Sedoheptulose => Sedoheptulose 7-phosphate. ATP + Sedoheptulose <=> ADP + Sedoheptulose 7-phosphate (R01844, EC 2.7.1.14). Catalysed by sedoheptulokinase: shpk (140491614).
  2-Deoxy-D-ribose 1-phosphate <=> 2-Deoxy-D-ribose 5-phosphate (R02749, EC 5.4.2.7). Catalysed by phosphoglucomutase / phosphopentomutase: pgm2.
  2-Deoxy-D-ribose 5-phosphate <=> D-Glyceraldehyde 3-phosphate. 2-Deoxy-D-ribose 5-phosphate <=> D-Glyceraldehyde 3-phosphate + Acetaldehyde (R01066, EC 4.1.2.4). Catalysed by deoxyribose-phosphate aldolase: dera (140466704).
  Deoxyribose <=> 2-Deoxy-D-ribose 5-phosphate. 2-Deoxy-D-ribose 5-phosphate + ADP <=> Deoxyribose + ATP (R02750, EC 2.7.1.15). Catalysed by ribokinase: rbks.

Name of this pathway: Pentose phosphate pathway - Chiloscyllium punctatum (brownbanded bambooshark)
KEGG pathway cpun00030
Class: Metabolism > Carbohydrate metabolism

## Modules complete in this genome
  PRPP biosynthesis, ribose-5P => PRPP (M00005)
  Pentose phosphate pathway, oxidative phase, glucose-6P => ribulose-5P (M00006)
  Pentose phosphate pathway, non-oxidative phase, fructose-6P => ribose-5P (M00007)
